Cell wall biosynthesis in Spiroplasma culicicola AES 1
Subsystem of AGORA2 Spiroplasma culicicola AES 1, a genome-scale metabolic model of Spiroplasma culicicola AES 1, version 2.01. It holds 4 reactions and 3 genes.

1. Hexadecanoyl(palmitoyl)-glycerol-3-phosphate O-acyltransferase (HDG3PACT)
   Glycerol 3-phosphate + fa6coa,Iso-C16:0 CoA Isohexadecanoyl-CoA ⇌ 1-hexadecanoyl-sn-glycerol 3-phosphate + CoA  (cytosol)
   Genes: SCULI_RS02815 and SCULI_RS04305

2. Stearoyl-glycerol-3-phosphate O-acyltransferase (SGAT)
   Glycerol 3-phosphate + Stearoyl-CoA (n-C18:0CoA) → 1-octadecanoyl-sn-glycerol 3-phosphate + CoA  (cytosol)
   Genes: SCULI_RS04305 and SCULI_RS02815

3. Tetradecanoyl-CoA(myristoyl)-glycerol-3-phosphate O-acyltransferase (TDG3PACT)
   Glycerol 3-phosphate + Tetradecanoyl-CoA (n-C14:0CoA) ⇌ 1-tetradecanoyl-sn-glycerol 3-phosphate + CoA  (cytosol)
   Genes: SCULI_RS02815 and SCULI_RS04305

4. Undecaprenyl diphosphate synthase (UDCPDPS), EC 2.5.1.31
   Farnesyl diphosphate + 8 Isopentenyl diphosphate → 8 Diphosphate + Undecaprenyl diphosphate  (cytosol)
   Genes: SCULI_RS03785